Klebsiella pneumoniae WCHKP7E2
==============================

Carbohydrate-active enzymes of this genome, by CAZy family (locus or protein name [GenBank protein]).
Taxonomy ID: 573
Lineage: cellular organisms; Bacteria; Pseudomonadati; Pseudomonadota; Gammaproteobacteria; Enterobacterales; Enterobacteriaceae; Klebsiella; complex; Klebsiella pneumoniae
Glycoside Hydrolases (GH) in 71 proteins; GlycosylTransferases (GT) in 43 proteins; Polysaccharide Lyases (PL) in 1 proteins; Carbohydrate Esterases (CE) in 5 proteins; Carbohydrate-Binding Modules (CBM) in 13 proteins

GH1 (8): B7D49_07575 [AWA67042.1]; B7D49_07990 [AWA67119.1]; B7D49_08965 [AWA67306.1]; B7D49_10055 [AWA67503.1]; B7D49_11365 [AWA67743.1]; B7D49_21265 [AWA69553.1]; B7D49_14955 [AWA68378.1]; B7D49_08865 [AWA67288.1]
GH2 (1): B7D49_16920 (LacZ) [AWA68744.1]
GH3 (2): B7D49_19495 [AWA69232.1]; B7D49_11405 [AWA67750.1]
GH4 (7): B7D49_18435 [AWA69029.1]; B7D49_16480 [AWA68663.1]; B7D49_18820 [AWA69103.1]; B7D49_27385 [AWA71353.1]; B7D49_28095 [AWA70776.1]; B7D49_03540 [AWA66289.1]; B7D49_03155 [AWA66217.1]
GH5+CBM35 (1): B7D49_08860 [AWA67287.1]
GH8 (2): B7D49_04270 [AWA66422.1]; B7D49_04230 [AWA66415.1]
GH13 (4): B7D49_15620 [AWA68504.1]; B7D49_27375 (TreC) [AWA70646.1]; B7D49_12490 [AWA67935.1]; B7D49_03955 [AWA66366.1]
GH18 (1): B7D49_19035 [AWA69144.1]
GH23 (6): B7D49_09755 [AWA67444.1]; B7D49_13120 [AWA68050.1]; B7D49_07235 [AWA66976.1]; B7D49_26290 [AWA71343.1]; B7D49_28415 [AWA70836.1]; B7D49_18130 [AWA68969.1]
GH23+CBM50+CBM50 (1): B7D49_25020 [AWA70228.1]
GH24 (4): B7D49_23450 [AWA69942.1]; B7D49_18225 [AWA68988.1]; B7D49_20965 [AWA71288.1]; B7D49_19780 (fragment) [AWA69283.1]
GH31 (2): B7D49_21235 [AWA69547.1]; B7D49_03530 [AWA66287.1]
GH32 (2): B7D49_23095 [AWA69878.1]; B7D49_07930 [AWA71182.1]
GH33 (1): B7D49_16805 [AWA68723.1]
GH36 (1): B7D49_29725 [AWA71062.1]
GH37 (2): B7D49_13130 (TreA) [AWA68052.1]; B7D49_04340 (TreF) [AWA66435.1]
GH42 (1): B7D49_23905 [AWA70022.1]
GH43 (2): B7D49_11730 [AWA67807.1]; B7D49_25615 [AWA70331.1]
GH43+CBM91 (2): B7D49_06795 [AWA66897.1]; B7D49_27000 [AWA70580.1]
GH53 (1): B7D49_23910 [AWA70023.1]
GH77 (1): B7D49_04780 [AWA66519.1]
GH78 (2): B7D49_15345 [AWA68452.1]; B7D49_15690 [AWA68518.1]
GH102 (1): B7D49_08355 [AWA67189.1]
GH103 (1): B7D49_09050 [AWA67323.2]
GH105 (1): B7D49_12660 [AWA67965.1]
GH186 (2): B7D49_19715 (MdoG) [AWA69273.2]; B7D49_15045 [AWA68396.1]
GHnc (7): B7D49_06985 [AWA66929.1]; B7D49_01525 [AWA65918.1]; B7D49_02180 [AWA66028.1]; B7D49_03965 [AWA66367.1]; B7D49_02615 [AWA66119.1]; B7D49_12285 [AWA67899.1]; B7D49_19540 (YceG) [AWA71273.1]
GT2 (11): B7D49_04465 [AWA66457.1]; B7D49_11705 [AWA67802.1]; B7D49_28040 (PgaC) [AWA70766.1]; B7D49_11710 [AWA67803.1]; B7D49_11715 [AWA67804.1]; B7D49_19710 [AWA69272.1]; B7D49_03825 [AWA66340.1]; B7D49_03760 [AWA66329.1]; B7D49_04210 (BcsA) [AWA66411.1]; B7D49_04260 (BcsA) [AWA66421.1]; B7D49_03750 [AWA66327.1]
GT4 (5): B7D49_11805 [AWA67819.1]; B7D49_11700 [AWA67801.1]; B7D49_11825 [AWA67822.1]; B7D49_03770 [AWA66331.1]; B7D49_03765 [AWA66330.1]
GT5 (1): B7D49_04725 [AWA66508.1]
GT9 (5): B7D49_03785 (fragment) [AWA71155.1]; B7D49_19145 [AWA69166.1]; B7D49_03775 (RfaQ) [AWA66332.1]; B7D49_03800 [AWA66335.1]; B7D49_03805 [AWA66336.1]
GT14 (1): B7D49_11755 [AWA67811.1]
GT19 (1): B7D49_25180 [AWA70249.1]
GT20 (1): B7D49_12645 [AWA67962.1]
GT26 (1): B7D49_29235 [AWA70975.1]
GT28 (1): B7D49_25715 (MurG) [AWA70351.1]
GT30 (1): B7D49_03755 [AWA66328.1]
GT35 (2): B7D49_04775 [AWA66518.1]; B7D49_04730 [AWA66509.1]
GT51 (4): B7D49_05765 [AWA66700.1]; B7D49_09925 [AWA67477.1]; B7D49_04875 [AWA66536.1]; B7D49_25340 (MrcB) [AWA70279.1]
GT56 (1): B7D49_29245 [AWA70977.1]
GT73 (1): B7D49_03795 [AWA66334.1]
GT83 (1): B7D49_04480 [AWA66460.1]
GT119 (2): B7D49_25720 (FtsW) [AWA70352.1]; B7D49_22230 (MrdB) [AWA69716.1]
GT120 (1): B7D49_29240 (WzyE) [AWA70976.1]
GT121 (1): B7D49_03790 [AWA71156.1]
GT124 (1): B7D49_11720 [AWA67805.1]
GT137 (1): B7D49_11810 [AWA67820.1]
PL22 (1): B7D49_07905 [AWA67103.1]
CE4 (1): B7D49_15905 (PuuE) [AWA68559.1]
CE4+GH153 (1): B7D49_28035 [AWA71357.1]
CE8 (1): B7D49_21600 [AWA69618.1]
CE9 (1): B7D49_22060 [AWA69692.1]
CE11 (1): B7D49_25685 (LpxC) [AWA70345.1]
CBM34+GH13 (1): B7D49_24355 [AWA70109.1]
CBM41+CBM48+GH13 (1): B7D49_25360 [AWA70282.1]
CBM48+GH13 (2): B7D49_04715 [AWA66506.1]; B7D49_04710 [AWA66505.1]
CBM50 (4): B7D49_08675 [AWA67251.1]; B7D49_07650 [AWA67057.1]; B7D49_16250 [AWA68623.1]; B7D49_12750 [AWA67983.1]